folate transformations II

Organism: Zea mays Ki3
Source: MaizeGDB_E2P2_Ki3 E2P2 pathway table (computationally predicted pathway/genome database)

Steps:
1. L-serine + a tetrahydrofolate <=> glycine + a 5,10-methylenetetrahydrofolate + H2O (EC 2.1.2.1; GLYOHMETRANS-RXN)
   enzyme: glycine hydroxymethyltransferase, encoded by Zm00029ab031240, Zm00029ab058300, Zm00029ab151330, Zm00029ab176010, Zm00029ab176580, Zm00029ab323090, Zm00029ab360240, Zm00029ab382180
   follows step 3, 6
2. a 5,10-methylenetetrahydrofolate + dUMP => dTMP + a 7,8-dihydrofolate (EC 2.1.1.45; THYMIDYLATESYN-RXN)
   enzyme: thymidylate synthase, encoded by Zm00029ab116160, Zm00029ab175590
   follows step 4
3. a 7,8-dihydrofolate + NADPH + H+ => a tetrahydrofolate + NADP+ (EC 1.5.1.3; DIHYDROFOLATEREDUCT-RXN)
   enzyme: dihydrofolate reductase, encoded by Zm00029ab083120, Zm00029ab115040, Zm00029ab116160, Zm00029ab175590, Zm00029ab346480
4. glycine + a tetrahydrofolate + NAD+ => a 5,10-methylenetetrahydrofolate + ammonium + CO2 + NADH (EC 1.4.1.27; GCVMULTI-RXN)
   no enzyme is linked to this step in the database
   follows step 6
5. a 5,10-methylenetetrahydrofolate + H+ + NADH => a 5-methyltetrahydrofolate + NAD+ (EC 1.5.1.20; 1.5.1.20-RXN)
   enzyme: methylenetetrahydrofolate reductase [NAD(P)H], encoded by Zm00029ab063900, Zm00029ab136300, Zm00029ab219440
   follows step 1
6. L-homocysteine + a 5-methyltetrahydrofolate => L-methionine + a tetrahydrofolate (EC 2.1.1.13; HOMOCYSMETB12-RXN)
   enzyme: methionine synthase, encoded by Zm00029ab229150
7. a tetrahydrofolate + ATP + formate <=> an N10-formyltetrahydrofolate + ADP + phosphate (EC 6.3.4.3; FORMATETHFLIG-RXN)
   enzyme: formate--tetrahydrofolate ligase, encoded by Zm00029ab329830
8. a 5,10-methylenetetrahydrofolate + NADP+ <=> a 5,10-methenyltetrahydrofolate + NADPH (EC 1.5.1.5; METHYLENETHFDEHYDROG-NADP-RXN)
   enzyme: methylenetetrahydrofolate dehydrogenase (NADP(+)), encoded by Zm00029ab100970, Zm00029ab215720, Zm00029ab369650
   follows step 1, 4
9. a (6S)-5-formyltetrahydrofolate + ATP => a 5,10-methenyltetrahydrofolate + ADP + phosphate (EC 6.3.3.2; 5-FORMYL-THF-CYCLO-LIGASE-RXN)
   enzyme: 5-formyltetrahydrofolate cyclo-ligase, encoded by Zm00029ab111000, Zm00029ab207540, Zm00029ab227030, Zm00029ab395180
   follows step 10
10. a 5,10-methenyltetrahydrofolate + H2O => a (6S)-5-formyltetrahydrofolate + H+ (RXN-6321)
   no enzyme is linked to this step in the database
   follows step 8
11. a 5,10-methenyltetrahydrofolate + H2O <=> an N10-formyltetrahydrofolate + H+ (EC 3.5.4.9; METHENYLTHFCYCLOHYDRO-RXN)
   enzyme: methenyltetrahydrofolate cyclohydrolase, encoded by Zm00029ab100970, Zm00029ab215720, Zm00029ab369650
   follows step 9, 8

Genes (25): Zm00029ab031240, Zm00029ab058300, Zm00029ab151330, Zm00029ab176010, Zm00029ab176580, Zm00029ab323090, Zm00029ab360240, Zm00029ab382180, Zm00029ab116160, Zm00029ab175590, Zm00029ab083120, Zm00029ab115040, Zm00029ab346480, Zm00029ab063900, Zm00029ab136300, Zm00029ab219440, Zm00029ab229150, Zm00029ab329830, Zm00029ab100970, Zm00029ab215720, Zm00029ab369650, Zm00029ab111000, Zm00029ab207540, Zm00029ab227030, Zm00029ab395180

Identifier: PWY-3841
Pathway class: Folate Transformations
Evidence in the reference record: computational

Summary (from the reference record of this pathway):
General information: The formation of the formyl and methyl derivatives of tetrahydrofolate (vitamin B9) (tetrahydrofolate biosynthesis II) directly involved in or representing sidesteps of the biosynthesis of this vital cofactors [PMID 9190084] [PMID 10785666] is displayed in this pathway. Folates are involved in a wide range of key metabolic functions in plants [PMID 11960743] [PMID 12644692] mediating fluxes through C1-pathways with a high demand for methylated compounds such as secondary metabolites [PMID 11337394]. Plants prefer the polyglutamylated forms of folates (compare folate polyglutamylation, folate polyglutamylation II) since the turnover rate of those compounds is markedly increased [PMID 9190084] and meets the high demands for folates as observed in plants [PMID 11960743]. In addition the conjugated forms of folate facilitate the retention of the vitamin within the cell and its subcellular compartments [PMID 1916088]. The plant enzymes involved in this pathway, although essentially catalyzing the same steps, have been found to differ in many regards from their bacterial counterparts [PMID 9190084] [PMID 14745019] [PMID 15500462]. Special information: Folates are tripartite molecules and are made up of pterin, p-aminobenzoate (pPABA) and glutamate moieties. The one-carbon units are either attached to the N-5 of the pterin moietie, to the N-10 of the pPAPA moiety or are brigded in between those two (e.g. 5,10-methenyl or methylene-THF). The different forms of folates are jointly connected and easily convertible into each other through a tight network of reactions (folate transformations I). Most of the enzymes have been identified in plants but some of them such as the formyltetrahydrofolate deformylase, presumably involved in the mutual conversion of tetrahydrofolate and its 10-formyl derivative remain to be demonstrated. Among the many folates (6S)-5-formyl-tetrahydrofolate mono-L-glutamate is the most enigmatic compound involved in the folate biosynthesis. (6S)-5-formyl-tetrahydrofolate mono-L-glutamate is the only folate derivative that does not serve as a cofactor in the C1-metabolism, but it is the most frequent and stable form of folates found in plants [PMID 8480361]. Moreover, (6S)-5-formyl-tetrahydrofolate mono-L-glutamate is known to inhibit most of the folate dependent enzymes at physiological concentrations. The biological role of this compound is still poorly understood but it has been discussed as factor involved in the regulation of essential biosynthetic steps such as the formation of serine during photorespiration [PMID 15888445] [PMID 12207015]. The complete set of folate enzymes is only present in mitochondria. However, the recent discovery that folylpolyglutamate synthases are present in cytosol, mitochondria and plastids with each of them encoded by a different gene in Arabidopsis thaliana [PMID 11752472] points to the fact that at least parts of the pathway can be carried out independently in those compartments. Interestingly, the enzyme hydrolyzing the polyglutamylated folates (γ-glutamyl hydrolase) has been found to be an extracellular enzyme in plants [PMID 8912628]. Consequently, the transport and exact conversion of folates and their derivatives within the different cell compartments and their regulation pattern remains to be clarified before successfully attempting the endeavor to genetically engineer this pathway.
